Phosphatidylglycerol biosynthesis in Aliivibrio wodanis

Class: Phospholipid metabolism. Proteins placed by automatic annotation (unreviewed entries).

Sub-pathway: phosphatidylglycerol from CDP-diacylglycerol
Step 2 of 2: phosphatidylglycerophosphatase (EC 3.1.3.27). Genes: pgpA (AWOD_I_0675, A0A090KGR7)
  a 1,2-diacyl-sn-glycero-3-phospho-(1'-sn-glycero-3'-phosphate) + H2O = a 1,2-diacyl-sn-glycero-3-phospho-(1'-sn-glycerol) + phosphate [RHEA:33751]
